A KEGG organism pathway
Organism: Keratinibaculum paraultunense (Prokaryotes > Bacteria > other Bacillota > Keratinibaculum)
Genes are placed on KEGG's reference pathway by orthology. The organism may not use every step.

## Genes
- mutS (JL105_05030): DNA mismatch repair protein MutS [K03555]
- JL105_00840: DNA mismatch repair protein MutS [K07456]
- JL105_03345: endonuclease MutS2 [K07456]
- mutL (JL105_05035): DNA mismatch repair endonuclease MutL [K03572]
- pcrA (JL105_02310): DNA helicase PcrA [K03657; EC 5.6.2.4]
- JL105_02480: ATP-dependent helicase [K03657; EC 5.6.2.4]
- JL105_04780: exodeoxyribonuclease VII large subunit [K03601; EC 3.1.11.6]
- xseB (JL105_04785): exodeoxyribonuclease VII small subunit [K03602; EC 3.1.11.6]
- recJ (JL105_05895): single-stranded-DNA-specific exonuclease RecJ [K07462; EC 3.1.-.-]
- JL105_00225: single-stranded DNA-binding protein [K03111]
- JL105_07830: DNA polymerase III subunit alpha [K02337; EC 2.7.7.7]
- JL105_05230: PolC-type DNA polymerase III [K03763; EC 2.7.7.7]
- JL105_00010: DNA polymerase III subunit beta [K02338; EC 2.7.7.7]
- dnaX (JL105_00455): DNA polymerase III subunit gamma/tau [K02343; EC 2.7.7.7]
- holA (JL105_03875): DNA polymerase III subunit delta [K02340; EC 2.7.7.7]
- holB (JL105_00615): DNA polymerase III subunit delta' [K02341; EC 2.7.7.7]
- ligA (JL105_02315): NAD-dependent DNA ligase LigA [K01972; EC 6.5.1.2]
- JL105_07940: DNA adenine methylase [K06223; EC 2.1.1.72]

The pathway described above: Mismatch repair - Keratinibaculum paraultunense
KEGG pathway kpar03430
Class: Genetic Information Processing > Replication and repair

DNA mismatch repair (MMR) is a highly conserved biological pathway that plays a key role in maintaining genomic stability. MMR corrects DNA mismatches generated during DNA replication, thereby preventing mutations from becoming permanent in dividing cells. MMR also suppresses homologous recombination and was recently shown to play a role in DNA damage signaling. Defects in MMR are associated with genome-wide instability, predisposition to certain types of cancer including HNPCC, resistance to certain chemotherapeutic agents, and abnormalities in meiosis and sterility in mammalian systems. The Escherichia coli MMR pathway has been extensively studied and is well characterized. In E. coli, the mismatch-activated MutS-MutL-ATP complex licenses MutH to incise the nearest unmethylated GATC sequence. UvrD and an exonuclease generate a gap. This gap is filled by pol III and DNA ligase. The GATC sites are then methylated by Dam. Several human MMR proteins have been identified based on their homology to E. coli MMR proteins. These include human homologs of MutS and MutL. Although E. coli MutS and MutL proteins are homodimers, human MutS and MutL homologs are heterodimers. The role of hemimethylated dGATC sites as a signal for strand discrimination is not conserved from E. coli to human. Human MMR is presumed to be nick-directed in vivo, and is thought to discriminate daughter and template strands using a strand-specific nick.
